Organism: Marinithermus hydrothermalis DSM 14884. Proteins placed by automatic annotation (unreviewed entries).

Sub-pathway: 2-amino-4-hydroxy-6-hydroxymethyl-7,8-dihydropteridine diphosphate from 7,8-dihydroneopterin triphosphate
Step 3 of 4: dihydroneopterin aldolase (EC 4.1.2.25). Genes: Marky_0291 (F2NNN3)
  7,8-dihydroneopterin = 6-hydroxymethyl-7,8-dihydropterin + glycolaldehyde [RHEA:10540]

Sub-pathway: 7,8-dihydrofolate from 2-amino-4-hydroxy-6-hydroxymethyl-7,8-dihydropteridine diphosphate and 4-aminobenzoate
Step 1 of 2: dihydropteroate synthase (EC 2.5.1.15). Genes: Marky_0292 (F2NNN4)
  (7,8-dihydropterin-6-yl)methyl diphosphate + 4-aminobenzoate = 7,8-dihydropteroate + diphosphate [RHEA:19949]

Not placed at a step:
Other members. Genes: Marky_0290 (F2NNN2)

Pathway: tetrahydrofolate biosynthesis (cofactor biosynthesis) in Marinithermus hydrothermalis DSM 14884.
